NAD biosynthesis in Edwardsiella ictaluri 93-146

Genome GCF_000022885.2 (Gammaproteobacteria); 5 of 9 orthologous groups present.

- NadC, Nicotinate-nucleotide pyrophosphorylase (COG0157; EC 2.4.2.19): NT01EI_RS12990 (WP_015872219.1, 282 aa)
- PncB, Nicotinate phosphoribosyltransferase (COG1488; EC 6.3.4.21): NT01EI_RS06070 (WP_015870716.1, 401 aa)
- NadD, Nicotinate mononucleotide adenylyltransferase (COG1057; EC 2.7.7.18): NT01EI_RS12840 (WP_015872187.1, 221 aa)
- NadE, NAD+ synthase (COG0171; EC 6.3.1.5): NT01EI_RS03970 (WP_015870294.1, 540 aa)
- PncC, Nicotinamide mononucleotide deamidase (COG1546; EC 3.5.1.42): NT01EI_RS14175 (WP_015872466.1, 162 aa)
Not found in this genome: NadB (COG0029), NadA (COG0379), NadR (COG1056), NadR3 (COG3172)
